Organism: Paramormyrops kingsleyae. Proteins placed by automatic annotation (unreviewed entries).

Sub-pathway: isocitrate from oxaloacetate
Step 1 of 2: citrate synthase (unknown stereospecificity) (EC 2.3.3.16); citrate (Si)-synthase (EC 2.3.3.1). Genes: ENSPKIG00000003390.1 (A0A3B3RI53), ENSPKIG00000016543.1 (A0A3B3T8N7)
  oxaloacetate + acetyl-CoA + H2O = citrate + CoA + H(+) [RHEA:16845]
Step 2 of 2: aconitate hydratase (EC 4.2.1.3). Genes: ENSPKIG00000003055.1 (A0A3B3REC4), ENSPKIG00000008567.1 (A0A3B3S555)
  citrate = D-threo-isocitrate [RHEA:10336]

Sub-pathway: succinate from succinyl-CoA (ligase route)
Step 1 of 1: succinate--CoA ligase (ADP-forming) (EC 6.2.1.5). Genes: SUCLA2 (A0A3B3Q8B3)
  succinate + ATP + CoA = succinyl-CoA + ADP + phosphate [RHEA:17661]
Step 1 of 1: succinate--CoA ligase (ADP-forming) (EC 6.2.1.5); succinate--CoA ligase (GDP-forming) (EC 6.2.1.4). Genes: SUCLG1 (A0A3B3SGB5)
  succinate + ATP + CoA = succinyl-CoA + ADP + phosphate [RHEA:17661]
  GTP + succinate + CoA = succinyl-CoA + GDP + phosphate [RHEA:22120]
Step 1 of 1: succinate--CoA ligase (GDP-forming) (EC 6.2.1.4). Genes: SUCLG2 (A0A3B3QJU5)
  GTP + succinate + CoA = succinyl-CoA + GDP + phosphate [RHEA:22120]

Sub-pathway: fumarate from succinate (eukaryal route)
Step 1 of 1: succinate dehydrogenase (EC 1.3.5.1). Genes: ENSPKIG00000024753.1 (A0A3B3QT49)
  a quinone + succinate = fumarate + a quinol [RHEA:40523]
  (R)-malate + a quinone = enol-oxaloacetate + a quinol [RHEA:79827]
  (S)-malate + a quinone = enol-oxaloacetate + a quinol [RHEA:79831]
  a ubiquinone + succinate = a ubiquinol + fumarate [RHEA:13713]
Step 1 of 1: succinate dehydrogenase (EC 1.3.5.1). Genes: ENSPKIG00000002268.1 (A0A3B3RD99)
  a quinone + succinate = fumarate + a quinol [RHEA:40523]
  (S)-malate + a quinone = enol-oxaloacetate + a quinol [RHEA:79831]
  (R)-malate + a quinone = enol-oxaloacetate + a quinol [RHEA:79827]

Sub-pathway: (S)-malate from fumarate
Step 1 of 1: fumarate hydratase (EC 4.2.1.2). Genes: ENSPKIG00000001583.1 (A0A3B3RA85)
  (S)-malate = fumarate + H2O [RHEA:12460]

Pathway: tricarboxylic acid cycle (carbohydrate metabolism) in Paramormyrops kingsleyae.
